Non-homologous end-joining - Pogonomyrmex barbatus (red harvester ant)
KEGG pathway pbar03450
Organism: Pogonomyrmex barbatus (red harvester ant) (Eukaryotes > Animals > Insects > Hymenoptera)
Genes are placed on KEGG's reference pathway by orthology. The organism may not use every step.
Class: Genetic Information Processing > Replication and repair

Nonhomologous end joining (NHEJ) eliminates DNA double-strand breaks (DSBs) by direct ligation. NHEJ involves binding of the KU heterodimer to double-stranded DNA ends, recruitment of DNA-PKcs (MRX complex in yeast), processing of ends, and recruitment of the DNA ligase IV (LIG4)-XRCC4 complex, which brings about ligation. A recent study shows that bacteria accomplish NHEJ using just two proteins (Ku and DNA ligase), whereas eukaryotes require many factors. NHEJ repairs DSBs at all stages of the cell cycle, bringing about the ligation of two DNA DSBs without the need for sequence homology, and so is error-prone.

Genes:
* 105423857: X-ray repair cross-complementing protein 6-like isoform X1 [K10884]
* 105432395: X-ray repair cross-complementing protein 5-like isoform X1 [K10885]
* Snm1 (105423243): protein artemis [K10887; EC 3.1.-.-]
* 105433388: LOW QUALITY PROTEIN: DNA-dependent protein kinase catalytic subunit-like [K06642; EC 2.7.11.1]
* DNAlig4 (105423732): DNA ligase 4 isoform X1 [K10777; EC 6.5.1.1]
* 105427004: uncharacterized protein LOC105427004 isoform X1 [K10886]
* 105424692: uncharacterized protein LOC105424692 isoform X1 [K10980]
* Fen1 (105423762): flap endonuclease 1 [K04799; EC 3.1.-.-]
